IMP biosynthesis via salvage pathway in Xylanimonas ulmi

Class: Purine metabolism. Proteins placed by automatic annotation (unreviewed entries).

Sub-pathway: IMP from hypoxanthine
Step 1 of 1: hypoxanthine phosphoribosyltransferase (EC 2.4.2.8). Genes: EV386_2454 (A0A4Q7M2M4)
  GMP + diphosphate = guanine + 5-phospho-alpha-D-ribose 1-diphosphate [RHEA:25424]
  IMP + diphosphate = hypoxanthine + 5-phospho-alpha-D-ribose 1-diphosphate [RHEA:17973]
